Pathway: Glycolysis / Gluconeogenesis - Phosphitispora sp. TUW77
KEGG pathway phos00010
Organism: Phosphitispora sp. TUW77 (Prokaryotes > Bacteria > Clostridia > Phosphitispora)
The steps and any description are KEGG's general ones. This genome's genes are matched to them by orthology.
Only part of this genome's gene assignments is listed here.
Class: Metabolism > Carbohydrate metabolism

Glycolysis is the process of converting glucose into pyruvate and generating small amounts of ATP (energy) and NADH (reducing power). It is a central pathway that produces important precursor metabolites: six-carbon compounds of glucose-6P and fructose-6P and three-carbon compounds of glycerone-P, glyceraldehyde-3P, glycerate-3P, phosphoenolpyruvate, and pyruvate. Acetyl-CoA, another important precursor metabolite, is produced by oxidative decarboxylation of pyruvate. When the enzyme genes of this pathway are examined in completely sequenced genomes, the reaction steps of three-carbon compounds from glycerone-P to pyruvate form a conserved core module, which is found in almost all organisms and which sometimes contains operon structures in bacterial genomes. Gluconeogenesis is a synthesis pathway of glucose from noncarbohydrate precursors. It is essentially a reversal of glycolysis with minor variations of alternative paths.

## Glycolysis, core module involving three-carbon compounds (module M00002, complete in this genome)
1) Glycerone phosphate <=> D-Glyceraldehyde 3-phosphate. D-Glyceraldehyde 3-phosphate <=> Glycerone phosphate (R01015, EC 5.3.1.1). Catalysed by triosephosphate isomerase (TIM): tpiA (ABFY19_12385).
2) D-Glyceraldehyde 3-phosphate <=> 3-Phospho-D-glyceroyl phosphate. D-Glyceraldehyde 3-phosphate + Orthophosphate + NAD+ <=> 3-Phospho-D-glyceroyl phosphate + NADH + H+ (R01061, EC 1.2.1.12). Catalysed by glyceraldehyde 3-phosphate dehydrogenase (phosphorylating): gap (ABFY19_12395).
3) 3-Phospho-D-glyceroyl phosphate <=> 3-Phospho-D-glycerate. Reaction R01512.
4) 3-Phospho-D-glycerate <=> 2-Phospho-D-glycerate. 2-Phospho-D-glycerate <=> 3-Phospho-D-glycerate (R01518, EC 5.4.2.12). Catalysed by 2,3-bisphosphoglycerate-independent phosphoglycerate mutase: gpmI (ABFY19_12380).
5) 2-Phospho-D-glycerate <=> Phosphoenolpyruvate. 2-Phospho-D-glycerate <=> Phosphoenolpyruvate + H2O (R00658, EC 4.2.1.11). Catalysed by enolase 1/2/3: eno (ABFY19_12375).
6) Phosphoenolpyruvate => Pyruvate. ATP + Pyruvate <=> ADP + Phosphoenolpyruvate (R00200, EC 2.7.1.40). Catalysed by pyruvate kinase: pyk (ABFY19_04570).

## Further reactions
  D-Fructose 6-phosphate => D-Fructose 1,6-bisphosphate. ATP + D-Fructose 6-phosphate <=> ADP + D-Fructose 1,6-bisphosphate (R00756, EC 2.7.1.11). Catalysed by 6-phosphofructokinase 1: pfkA (ABFY19_04565).
  D-Fructose 1,6-bisphosphate => D-Fructose 6-phosphate. D-Fructose 1,6-bisphosphate + H2O <=> D-Fructose 6-phosphate + Orthophosphate (R00762, EC 3.1.3.11). Catalysed by fructose-1,6-bisphosphatase II: glpX (ABFY19_13330).
  Pyruvate <=> Phosphoenolpyruvate. ATP + Pyruvate + Orthophosphate <=> AMP + Phosphoenolpyruvate + Diphosphate (R00206, EC 2.7.9.1). Catalysed by pyruvate, orthophosphate dikinase: ppdK (ABFY19_10835).
  Acetate => Acetyl-CoA. ATP + Acetate + CoA <=> AMP + Diphosphate + Acetyl-CoA (R00235, EC 6.2.1.1). Catalysed by acetyl-CoA synthetase: acs (ABFY19_01450).

## Modules complete in this genome
  Glycolysis, core module involving three-carbon compounds (M00002)
